Protein modification > glycosylation > N-linked glycosylation > oligosaccharyl transferase (OST) complex
Erigeron canadensis, MapMan bin assignment (PLAZA 5.0)

Identifier: 18.1.1.5
Parent bin: Protein modification > glycosylation > N-linked glycosylation
Child terms with annotated genes: Protein modification > glycosylation > N-linked glycosylation > oligosaccharyl transferase (OST) complex > component OST1 (2); Protein modification > glycosylation > N-linked glycosylation > oligosaccharyl transferase (OST) complex > component OST2 (3); Protein modification > glycosylation > N-linked glycosylation > oligosaccharyl transferase (OST) complex > component OST3/6 (1); Protein modification > glycosylation > N-linked glycosylation > oligosaccharyl transferase (OST) complex > component OST4 (2); Protein modification > glycosylation > N-linked glycosylation > oligosaccharyl transferase (OST) complex > component DGL1 (1); Protein modification > glycosylation > N-linked glycosylation > oligosaccharyl transferase (OST) complex > component HAP6 (1); Protein modification > glycosylation > N-linked glycosylation > oligosaccharyl transferase (OST) complex > component STT3 (2)

Protein modification > glycosylation > N-linked glycosylation > oligosaccharyl transferase (OST) complex > component OST1 (2):
- ECA232G1948
- ECA238G1708

Protein modification > glycosylation > N-linked glycosylation > oligosaccharyl transferase (OST) complex > component OST2 (3):
- ECA240G0094
- ECA240G0984
- ECA234G4064

Protein modification > glycosylation > N-linked glycosylation > oligosaccharyl transferase (OST) complex > component OST3/6 (1):
ECA234G3589

Protein modification > glycosylation > N-linked glycosylation > oligosaccharyl transferase (OST) complex > component OST4 (2):
- ECA232G3005
- ECA236G4263

Protein modification > glycosylation > N-linked glycosylation > oligosaccharyl transferase (OST) complex > component DGL1 (1):
ECA232G3839

Protein modification > glycosylation > N-linked glycosylation > oligosaccharyl transferase (OST) complex > component HAP6 (1):
ECA236G3831

Protein modification > glycosylation > N-linked glycosylation > oligosaccharyl transferase (OST) complex > component STT3 (2):
- ECA234G1503
- ECA238G1291
